Peptidoglycan biosynthesis in Pseudoxanthomonas dokdonensis

Class: Cell wall biogenesis. Proteins placed by automatic annotation (unreviewed entries).

Member: D-alanine--D-alanine ligase (EC 6.3.2.4). Genes: ddl (ABB29_06790, A0A0R0CJ76)
  2 D-alanine + ATP = D-alanyl-D-alanine + ADP + phosphate + H(+) [RHEA:11224]
Member: UDP-N-acetylmuramate dehydrogenase (EC 1.3.1.98). Genes: murB (ABB29_03375, A0A0R0CXU0)
  UDP-N-acetyl-alpha-D-muramate + NADP(+) = UDP-N-acetyl-3-O-(1-carboxyvinyl)-alpha-D-glucosamine + NADPH + H(+) [RHEA:12248]
Member: UDP-N-acetylmuramoyl-L-alanine--D-glutamate ligase (EC 6.3.2.9); UDP-N-acetylmuramoyl-L-alanine--L-glutamate ligase (EC 6.3.2.53). Genes: murD (ABB29_14655, A0A0R0CFC6)
  UDP-N-acetyl-alpha-D-muramoyl-L-alanine + D-glutamate + ATP = UDP-N-acetyl-alpha-D-muramoyl-L-alanyl-D-glutamate + ADP + phosphate + H(+) [RHEA:16429]
  UDP-N-acetyl-alpha-D-muramoyl-L-alanine + L-glutamate + ATP = UDP-N-acetyl-alpha-D-muramoyl-L-alanyl-L-glutamate + ADP + phosphate + H(+) [RHEA:58816]
Member: UDP-N-acetylglucosamine 1-carboxyvinyltransferase (EC 2.5.1.7). Genes: murA (ABB29_14445, A0A0R0CP62)
  phosphoenolpyruvate + UDP-N-acetyl-alpha-D-glucosamine = UDP-N-acetyl-3-O-(1-carboxyvinyl)-alpha-D-glucosamine + phosphate [RHEA:18681]
Member: UDP-N-acetylmuramate--L-alanine ligase (EC 6.3.2.8). Genes: murC (ABB29_06785, A0A0R0CXT3)
  UDP-N-acetyl-alpha-D-muramate + L-alanine + ATP = UDP-N-acetyl-alpha-D-muramoyl-L-alanine + ADP + phosphate + H(+) [RHEA:23372]
Member: UDP-N-acetylmuramoyl-L-alanyl-D-glutamate--2,6-diaminopimelate ligase (EC 6.3.2.13). Genes: murE (ABB29_06760, A0A0R0CV06)
  UDP-N-acetyl-alpha-D-muramoyl-L-alanyl-D-glutamate + meso-2,6-diaminopimelate + ATP = UDP-N-acetyl-alpha-D-muramoyl-L-alanyl-gamma-D-glutamyl-meso-2,6-diaminopimelate + ADP + phosphate + H(+) [RHEA:23676]
Member: peptidoglycan glycosyltransferase (EC 2.4.99.28). Genes: ABB29_07380 (A0A0R0CKI1), ABB29_06325 (A0A0R0CKW5), ftsW (ABB29_06775, A0A0R0CUE1), mtgA (ABB29_07960, A0A0R0CVV4), mrdB (ABB29_06370, A0A0R0CWH3), ABB29_01445 (A0A0R0CZ77)
  [GlcNAc-(1->4)-Mur2Ac(oyl-L-Ala-gamma-D-Glu-L-Lys-D-Ala-D-Ala)](n)-di-trans,octa-cis-undecaprenyl diphosphate + beta-D-GlcNAc-(1->4)-Mur2Ac(oyl-L-Ala-gamma-D-Glu-L-Lys-D-Ala-D-Ala)-di-trans,octa-cis-undecaprenyl diphosphate = [GlcNAc-(1->4)-Mur2Ac(oyl-L-Ala-gamma-D-Glu-L-Lys-D-Ala-D-Ala)](n+1)-di-trans,octa-cis-undecaprenyl diphosphate + di-trans,octa-cis-undecaprenyl diphosphate + H(+) [RHEA:23708]
Member: UDP-N-acetylmuramoyl-tripeptide--D-alanyl-D-alanine ligase (EC 6.3.2.10). Genes: murF (ABB29_06765, A0A0R0CXW0)
  D-alanyl-D-alanine + UDP-N-acetyl-alpha-D-muramoyl-L-alanyl-gamma-D-glutamyl-meso-2,6-diaminopimelate + ATP = UDP-N-acetyl-alpha-D-muramoyl-L-alanyl-gamma-D-glutamyl-meso-2,6-diaminopimeloyl-D-alanyl-D-alanine + ADP + phosphate + H(+) [RHEA:28374]
Member: phospho-N-acetylmuramoyl-pentapeptide-transferase (EC 2.7.8.13). Genes: mraY (ABB29_06770, A0A0R0CJ63)
  UDP-N-acetyl-alpha-D-muramoyl-L-alanyl-gamma-D-glutamyl-meso-2,6-diaminopimeloyl-D-alanyl-D-alanine + di-trans,octa-cis-undecaprenyl phosphate = di-trans,octa-cis-undecaprenyl diphospho-N-acetyl-alpha-D-muramoyl-L-alanyl-D-glutamyl-meso-2,6-diaminopimeloyl-D-alanyl-D-alanine + UMP [RHEA:28386]
Member: undecaprenyldiphospho-muramoylpentapeptide beta-N-acetylglucosaminyltransferase (EC 2.4.1.227). Genes: murG (ABB29_06780, A0A0R0CK93)
  di-trans,octa-cis-undecaprenyl diphospho-N-acetyl-alpha-D-muramoyl-L-alanyl-D-glutamyl-meso-2,6-diaminopimeloyl-D-alanyl-D-alanine + UDP-N-acetyl-alpha-D-glucosamine = di-trans,octa-cis-undecaprenyl diphospho-[N-acetyl-alpha-D-glucosaminyl-(1->4)]-N-acetyl-alpha-D-muramoyl-L-alanyl-D-glutamyl-meso-2,6-diaminopimeloyl-D-alanyl-D-alanine + UDP + H(+) [RHEA:31227]
Member: UDP-N-acetyl-alpha-D-muramoyl-L-alanyl-L-glutamate epimerase (EC 5.1.1.23). Genes: murL (ABB29_14650, A0A0R0CE82)
  UDP-N-acetyl-alpha-D-muramoyl-L-alanyl-L-glutamate + ATP + H2O = UDP-N-acetyl-alpha-D-muramoyl-L-alanyl-D-glutamate + AMP + diphosphate + H(+) [RHEA:58812]
Other members. Genes: murJ (ABB29_11140, A0A0R0CGL4), ABB29_12600 (A0A0R0CGY2), ftsI (ABB29_06755, A0A0R0CKQ4), ABB29_11615 (A0A0R0CT43)
